Type II secretion/Type IV pili in Methyloversatilis RAC08

Genome GCF_001713355.1 (Betaproteobacteria); 19 of 27 orthologous groups present.

- FimT, Type IV pilus assembly protein FimT or FimU (COG4970): BSY238_RS01095 (WP_069037523.1, 207 aa), BSY238_RS01125 (WP_069037528.1, 220 aa)
- GspD, Type II/type III secretion systems/type IV pilus secretin GspD/PulD/PilQ/YscC/InvG/EscC/HrcC,GspD/ SctC family (COG1450): BSY238_RS02140 (WP_069037701.1, 772 aa), BSY238_RS10575 (WP_223300094.1, 289 aa), BSY238_RS12450 (WP_069039418.1, 582 aa)
- GspE, Type II secretion system/type IV pilus assembly ATPase GspE/PulE/PilB (COG2804): BSY238_RS00645 (WP_069040354.1, 596 aa), BSY238_RS02165 (WP_069037705.1, 558 aa), BSY238_RS07125 (WP_069038515.1, 571 aa), BSY238_RS12440 (WP_150123941.1, 579 aa), BSY238_RS12660 (WP_069039457.1, 791 aa)
- GspF, Type II secretion system/type IV pilus membrane platform protein GspF/PulF/PilC (COG1459): BSY238_RS02170 (WP_069037706.1, 392 aa), BSY238_RS07130 (WP_069038516.1, 410 aa), BSY238_RS12435 (WP_069039416.1, 400 aa)
- GspL, Type II secretion system/type IV pilus alignment protein GspL/PulL/PilM (COG4972): BSY238_RS06725 (WP_223300301.1, 359 aa)
- GspM, Type II secretion system/type IV pilus alignment protein GspM/PulM/PilN (COG3166): BSY238_RS02155 (WP_223300234.1, 188 aa), BSY238_RS06720 (WP_069038455.1, 191 aa)
- GspO, Type II secretion system/type IV prepilin peptidase GspO/PulO/PilD (COG1989): BSY238_RS07135 (WP_150123898.1, 285 aa)
- GspO, Type II secretion system/type IV prepilin peptidase GspO/PulO/PilD (COG2165): BSY238_RS00585 (WP_069037431.1, 128 aa), BSY238_RS00590 (WP_069037432.1, 161 aa), BSY238_RS02175 (WP_223300235.1, 157 aa), BSY238_RS12410 (WP_069039411.1, 241 aa)
- ComE, Type II secretion system/DNA uptake membrane channel ComE/HofQ (COG4796): BSY238_RS06705 (WP_069038452.1, 706 aa)
- PilO, Type II secretion system/type IV pilus alignment protein PilO (COG3167): BSY238_RS06715 (WP_069038454.1, 222 aa)
- FimV, Type IV pilus assembly protein FimV (COG3170): BSY238_RS03610 (WP_223300257.1, 925 aa), BSY238_RS12605 (WP_069039448.1, 717 aa)
- PilA, Type IV pilus major pilin PilA (COG4969): BSY238_RS18990 (WP_069039459.1, 153 aa)
- PilE, Type IV pilus minor pilin/pseudopilin PilE (COG4968): BSY238_RS01100 (WP_269465911.1, 156 aa), BSY238_RS18995 (WP_083224096.1, 172 aa)
- PilF, Type IV pilus assembly pilotin PilF, contains TPR repeats (COG3063): BSY238_RS00215 (WP_223300210.1, 244 aa), BSY238_RS05165 (WP_223300274.1, 931 aa), BSY238_RS11880 (WP_069039329.1, 932 aa), BSY238_RS13760 (WP_069039642.1, 214 aa), BSY238_RS14280 (WP_190295022.1, 1022 aa)
- PilT, Type IV pilus retraction ATPase PilT/PilU (COG2805): BSY238_RS11025 (WP_069039183.1, 347 aa)
- PilV, Type IV pilus minor pilin/pseudopilin PilV (COG4967): BSY238_RS01090 (WP_069037522.1, 146 aa), BSY238_RS01120 (WP_069037527.1, 150 aa)
- PilW, Type IV pilus minor pilin/pseudopilin PilW (COG4966): BSY238_RS01085 (WP_069037521.1, 330 aa), BSY238_RS01115 (WP_069037526.1, 347 aa)
- PilX, Type IV pilus assembly protein PilX (COG4726): BSY238_RS01080 (WP_069037520.1, 179 aa), BSY238_RS01110 (WP_069037525.1, 206 aa)
- PilY1, Type IV pilus tip-associated adhesin PilY1 (COG3419): BSY238_RS01075 (WP_083223861.1, 1129 aa), BSY238_RS01105 (WP_069037524.1, 1217 aa)
Not found in this genome: EpsS (COG6003), GspC (COG3031), GspN (COG6001), GspS (COG6002), PulJ (COG4795), PilJ (COG6004), PilX2 (COG6006), PilY2 (COG6005)
